Protein lipoylation via exogenous pathway in Thermococcus onnurineus NA1

Class: Protein modification. Proteins placed by automatic annotation (unreviewed entries).

Sub-pathway: protein N(6)-(lipoyl)lysine from lipoate
Step 1 of 2: lipoate--protein ligase (EC 6.3.1.20). Genes: TON_0504 (B6YU49)
  L-lysyl-[lipoyl-carrier protein] + (R)-lipoate + ATP = N(6)-[(R)-lipoyl]-L-lysyl-[lipoyl-carrier protein] + AMP + diphosphate + H(+) [RHEA:49288]
